Methylglyoxal degradation in Panagrellus redivivus

Class: Secondary metabolite metabolism. Proteins placed by automatic annotation (unreviewed entries).

Sub-pathway: (R)-lactate from methylglyoxal
Step 1 of 2: lactoylglutathione lyase (EC 4.4.1.5). Genes: A0A7E4W4Y5
  (R)-S-lactoylglutathione = methylglyoxal + glutathione [RHEA:19069]
